Organism: Chenopodium quinoa
Source: MapMan bin assignment (PLAZA 5.0)

Genes assigned to this bin (1):
- AUR62029231

MapMan bin: Multi-process regulation > Rop-GTPase regulatory system > GTPase interactive protein kinase (NCRK)
Identifier: 27.4.6
Parent bin: Multi-process regulation > Rop-GTPase regulatory system
